Glyoxylate cycle in Albidovulum denitrificans

Class: Carbohydrate metabolism. Proteins placed by automatic annotation (unreviewed entries).

Sub-pathway: (S)-malate from isocitrate
Step 2 of 2: malate synthase (EC 2.3.3.9). Genes: glcB (LX70_01362, A0A2S8S9U0)
  glyoxylate + acetyl-CoA + H2O = (S)-malate + CoA + H(+) [RHEA:18181]
